EMBL GEMs Corynebacterium ulceribovis DSM 45146: Pyrimidine metabolism
Organism: Corynebacterium ulceribovis DSM 45146
3 reactions and 1 gene.
The model file names no subsystems; reactions are grouped by the subsystem or pathway that their identifiers have in BiGG, VMH, KEGG or MetaCyc, so a group may be only a fragment of its pathway.

- DCMP + H+ + H2O ⇌ DUMP + Ammonium in the cytosol. DCMP deaminase (EC 3.5.4.12), no gene assigned.
- CTP + H+ + H2O → Ammonium + UTP in the cytosol. DCTP deaminase (EC 3.5.4.13), encoded by WP_026162380.1.
- ITP + Uridine → H+ + IDP + UMP in the cytosol. Uridine kinase (ITP:Uridine) (EC 2.7.1.48), no gene assigned.